AGORA2 Alistipes obesi isolate ph8: Pyruvate metabolism
Organism: Alistipes obesi isolate ph8
13 reactions and 11 genes.

- Aminoacetaldehyde + H2O + NAD+ ⇌ Glycine + 2 H+ + NADH in the cytosol. aldehyde dehydrogenase (aminoacetaldehyde, nad[c]) (EC 1.2.1.3), encoded by HGGM_RS00840 or HGGM_RS14165.
- Acetate + ATP ⇌ Acetyl phosphate + ADP in the cytosol. acetate kinase (EC 2.7.2.1), encoded by HGGM_RS10550.
- Acetyl-CoA + phosphate ⇌ Acetyl phosphate + CoA in the cytosol. phosphotransacetylase (EC 2.3.1.8), no gene assigned.
- D-Glyceraldehyde + H+ + NADH ⇌ Glycerol + NAD+ in the cytosol. alcohol dehydrogenase (glycerol) (EC 1.1.1.1), encoded by HGGM_RS13165.
- butanol + NAD+ ⇌ Butanal + H+ + NADH in the cytosol. alcohol dehydrogenase (butanol) (EC 1.1.1.-), encoded by HGGM_RS05720 and unknown gene.
- L-malate + NADP+ → CO2 + NADPH + Pyruvate in the cytosol. Malic Enzyme (NADP) (EC 1.1.1.40), encoded by HGGM_RS13735.
- D-lactate + NAD+ ⇌ H+ + NADH + Pyruvate in the cytosol. D-Lactate Dehydrogenase (EC 1.1.1.28), encoded by HGGM_RS06500.
- Acetyl-CoA + CO2 + Reduced ferredoxin ⇌ CoA + Oxidized ferredoxin + H+ + Pyruvate in the cytosol. Pyruvate-flavodoxin oxidoreductase (EC 1.2.7.-) (EC 1.2.7.1), encoded by HGGM_RS10725.
- Dihydroxyacetone phosphate → methylglyoxal + phosphate in the cytosol. Methylglyoxal Synthase (EC 4.2.3.3), encoded by HGGM_RS00800.
- Reduced glutathione + methylglyoxal → (R)-S-lactoylglutathionate(1-) in the cytosol. Lactoylglutathione Lyase (EC 4.4.1.5), encoded by HGGM_RS13585.
- H2O + (R)-S-lactoylglutathionate(1-) → Reduced glutathione + H+ + D-lactate in the cytosol. Hydroxyacylglutathione Hydrolase (EC 3.1.2.6), encoded by HGGM_RS14335.
- 2 Ferricytochrome c + D-lactate → 2 Ferrocytochrome C + 2 H+ + Pyruvate in the cytosol. D-Lactate dehydrogenase irreversible (EC 1.1.2.4, 1.1.2.5), encoded by HGGM_RS06500.
- D-lactate + Ubiquinone-8 → Pyruvate + Ubiquinol-8 in the cytosol. D-lactate dehydrogenase (EC 1.1.2.4), encoded by HGGM_RS06500.

Genes: HGGM_RS00840, HGGM_RS14165, HGGM_RS10550, HGGM_RS13165, HGGM_RS05720, HGGM_RS06500, HGGM_RS14335, HGGM_RS13585, HGGM_RS13735, HGGM_RS00800, HGGM_RS10725